Pathway: Acarbose and validamycin biosynthesis - Dyadobacter fermentans
KEGG pathway dfe00525
Organism: Dyadobacter fermentans (Prokaryotes > Bacteria > Bacteroidota > Dyadobacter)
The steps and any description are KEGG's general ones. This genome's genes are matched to them by orthology.
Class: Metabolism > Biosynthesis of other secondary metabolites

[Reactions]
* D-Glucose 1-phosphate => dTDP-glucose. dTTP + D-Glucose 1-phosphate <=> Diphosphate + dTDP-glucose (R02328, EC 2.7.7.24). Catalysed by glucose-1-phosphate thymidylyltransferase: Dfer_2896.
* dTDP-glucose => dTDP-4-oxo-6-deoxy-D-glucose. dTDP-glucose <=> dTDP-4-oxo-6-deoxy-D-glucose + H2O (R06513, EC 4.2.1.46). Catalysed by dTDP-glucose 4,6-dehydratase: Dfer_2895, Dfer_3000.
